Polypeptide chain elongation in Lusitaniella coriacea LEGE 07157

Class: Protein biosynthesis. Proteins placed by automatic annotation (unreviewed entries).

Other members. Genes: efp (IQ249_12765, A0A8J7DX58)
